Phenylalanine metabolism - Stenotrophomonas rhizophila
KEGG pathway srh00360
Organism: Stenotrophomonas rhizophila (Prokaryotes > Bacteria > other Gammaproteobacteria > Stenotrophomonas)
The steps and any description are KEGG's general ones. This genome's genes are matched to them by orthology.
Class: Metabolism > Amino acid metabolism

Reactions
* trans-Cinnamate => cis-3-(3-Carboxyethenyl)-3,5-cyclohexadiene-1,2-diol. trans-Cinnamate + Oxygen + NADH + H+ <=> cis-3-(3-Carboxyethenyl)-3,5-cyclohexadiene-1,2-diol + NAD+ (R06783, EC 1.14.12.19). Catalysed by 3-phenylpropionate/trans-cinnamate dioxygenase ferredoxin component: BAY15_1145.
* 2-Hydroxy-2,4-pentadienoate => 4-Hydroxy-2-oxopentanoate. 2-Hydroxy-2,4-pentadienoate + H2O <=> 4-Hydroxy-2-oxopentanoate (R02601, EC 4.2.1.80). Catalysed by 2-keto-4-pentenoate hydratase: BAY15_0161.
* Phenylpropanoate => cis-3-(Carboxy-ethyl)-3,5-cyclo-hexadiene-1,2-diol. Phenylpropanoate + Oxygen + NADH + H+ <=> cis-3-(Carboxy-ethyl)-3,5-cyclo-hexadiene-1,2-diol + NAD+ (R06782, EC 1.14.12.19). Catalysed by 3-phenylpropionate/trans-cinnamate dioxygenase ferredoxin component: BAY15_1145.
* Phenylpyruvate <=> L-Phenylalanine. L-Phenylalanine + 2-Oxoglutarate <=> Phenylpyruvate + L-Glutamate (R00694, EC 2.6.1.57, 2.6.1.9). Catalysed by histidinol-phosphate aminotransferase: BAY15_1751, BAY15_2332; aromatic-amino-acid transaminase: BAY15_0145.
* D-Phenylalanine => Phenylpyruvate. D-Phenylalanine + H2O + Quinone <=> Phenylpyruvate + Ammonia + Hydroquinone (R01374, EC 1.4.5.1). Catalysed by D-amino-acid dehydrogenase: BAY15_0655.
* Phenylpyruvate => 2-Hydroxyphenylacetate. Phenylpyruvate + Oxygen <=> 2-Hydroxyphenylacetate + CO2 (R01372, EC 1.13.11.27). Catalysed by 4-hydroxyphenylpyruvate dioxygenase: BAY15_3486.
* 2-Phenylacetamide => Phenylacetic acid. 2-Phenylacetamide + H2O <=> Phenylacetic acid + Ammonia (R02540, EC 3.5.1.4). Catalysed by amidase: BAY15_0955.
* L-Phenylalanine => 2-Phenylacetamide. L-Phenylalanine + Oxygen <=> 2-Phenylacetamide + CO2 (R00698, EC 1.11.1.21). Catalysed by catalase-peroxidase: BAY15_1302.
* L-Phenylalanine => L-Tyrosine. Tetrahydrobiopterin + L-Phenylalanine + Oxygen <=> Dihydrobiopterin + L-Tyrosine + H2O (R01795, EC 1.14.16.1). Catalysed by phenylalanine-4-hydroxylase: BAY15_0171.
